DTTP biosynthesis in Rickettsia felis str. Pedreira

Class: Pyrimidine metabolism. Proteins placed by automatic annotation (unreviewed entries).

Member: thymidylate synthase (FAD) (EC 2.1.1.148). Genes: thyX (RFEPED_0363, A0A0F3MRA9)
  dUMP + (6R)-5,10-methylene-5,6,7,8-tetrahydrofolate + NADPH + H(+) = dTMP + (6S)-5,6,7,8-tetrahydrofolate + NADP(+) [RHEA:29043]
